# Tryptophan metabolism - Neisseria lactamica
KEGG pathway nla00380
Organism: Neisseria lactamica (Prokaryotes > Bacteria > Betaproteobacteria > Neisseria)
Projected from a reference pathway through KEGG orthologs, so not all of it need apply to this organism.
Class: Metabolism > Amino acid metabolism

## Reactions
3-Hydroxyanthranilate => Cinnavalininate. 2 3-Hydroxyanthranilate + 4 Oxygen <=> Cinnavalininate + 2 Superoxide + 2 Hydrogen peroxide + 2 H+ (R02670, EC 1.11.1.6). Catalysed by catalase: katA (NLA_1790).
2-Oxoadipate => Glutaryl-CoA. 2-Oxoadipate + CoA + NAD+ <=> Glutaryl-CoA + CO2 + NADH + H+ (R01933, EC 1.2.1.-). Catalysed by dihydrolipoyl dehydrogenase: lpdA (NLA_11770), lpdA3 (NLA_13040), lpdA2 (NLA_13130); 2-oxoglutarate dehydrogenase E2 component (dihydrolipoamide succinyltransferase): sucB (NLA_13050).
